UDP-alpha-D-glucuronate biosynthesis in Sylvia atricapilla

Class: Nucleotide-sugar biosynthesis. Proteins placed by automatic annotation (unreviewed entries).

Sub-pathway: UDP-alpha-D-glucuronate from UDP-alpha-D-glucose
Step 1 of 1: UDP-glucose 6-dehydrogenase (EC 1.1.1.22). Genes: Ugdh (SYLATR_R02786, A0A7K7EGR4)
  UDP-alpha-D-glucose + 2 NAD(+) + H2O = UDP-alpha-D-glucuronate + 2 NADH + 3 H(+) [RHEA:23596]
